DTTP biosynthesis in Croceibacterium soli

Class: Pyrimidine metabolism. Proteins placed by automatic annotation (unreviewed entries).

Member: thymidylate synthase (EC 2.1.1.45). Genes: thyA (GRI75_04270, A0A6I4UPH7)
  dUMP + (6R)-5,10-methylene-5,6,7,8-tetrahydrofolate = 7,8-dihydrofolate + dTMP [RHEA:12104]
